OR10H3
Organism: Homo sapiens
Evidence: text mining, prediction, high-throughput screens or automatic expansion of pathway diagrams; not curated as such by hand
Identifier: O60404
Protein name: Olfactory receptor 10H3

Text-mined or predicted regulation:
- Transcription factors without a cited paper, each regulates transcription of OR10H3: CTCF, GATA3, MITF, TFAP2C [PAZAR, DoRothEA confidence D]

Intercellular roles and location: cell surface, extracellular, plasma membrane, plasma membrane transmembrane, receptor, transmembrane